A KEGG organism pathway
Organism: Natator depressus (flatback sea turtle) (Eukaryotes > Animals > Reptiles > Testudines)
The steps and any description are KEGG's general ones. This genome's genes are matched to them by orthology.
Only part of this genome's gene assignments is listed here.

Interactions and regulation (reference wiring, genes placed by orthology):
* Key: -> activation, -| inhibition, => induced expression, =| repressed expression, --- binding, -+- dissociation, ..> indirect effect, -/- lost interaction, ... state change.
* 141996709 [CDH1] -> CTNNB1
* CTNNB1 is linked to CTNNA2/CTNNA3/CTNNA1 and ARHGAP10 (relation type not given)
* CBL/CBLC ubiquitinates MET
* MET phosphorylates GAB1
* GAB1 -> PIK3R2 group (PIK3R2, PIK3R1, PIK3R3, PIK3CD, PIK3CA, PIK3CB, 141978838 [PIK3CA_B_D]); CRKL/CRK
* PIK3R2 group -> CDC42
* CDC42 -> WASL
* WASL -> ACTR2 group (ACTR2, ACTR3B, ACTR3, ARPC5, ARPC5L, ARPC4, ARPC3, ARPC1B, ARPC1A, ARPC2, 141990526 [ACTR2])
* CRKL/CRK -> DOCK1
* DOCK1 -> RAC1
* RAC1 -> WASF1/WASF2
* WASF1/WASF2 -> ACTR2 group
* SRC -> HCLS1/CTTN; PTK2
* HCLS1/CTTN -> DNM3/DNM1/DNM2
* PTK2 -> BCAR1
* BCAR1 phosphorylates 141999221 [PXN]
* FN1 -> ITGA5/ITGB1
* ITGA5/ITGB1 -> ILK
* ILK phosphorylates 141999221 [PXN]
* ARHGEF26 -> RHOG/141993304 [RHOG]
* RHOG/141993304 [RHOG] -> ELMO1/ELMO2/ELMO3
* ELMO1/ELMO2/ELMO3 -> DOCK1

Genes:
* PIK3CD (141974319): phosphatidylinositol-4,5-bisphosphate 3-kinase catalytic subunit alpha/beta/delta [K00922; EC 2.7.1.153]
* 141978838: phosphatidylinositol-4,5-bisphosphate 3-kinase catalytic subunit alpha/beta/delta [K00922; EC 2.7.1.153]
* PIK3CA (141993830): phosphatidylinositol-4,5-bisphosphate 3-kinase catalytic subunit alpha/beta/delta [K00922; EC 2.7.1.153]
* PIK3CB (141994023): phosphatidylinositol-4,5-bisphosphate 3-kinase catalytic subunit alpha/beta/delta [K00922; EC 2.7.1.153]
* DNM3 (141992166): dynamin 1/3 [K01528; EC 3.6.5.5]
* DNM1 (141999872): dynamin 1/3 [K01528; EC 3.6.5.5]
* CTNNB1 (141982928): catenin beta 1 [K02105]
* PIK3R2 (141977940): phosphoinositide-3-kinase regulatory subunit alpha/beta/delta [K02649]
* PIK3R1 (141987374): phosphoinositide-3-kinase regulatory subunit alpha/beta/delta [K02649]
* PIK3R3 (141992573): phosphoinositide-3-kinase regulatory subunit alpha/beta/delta [K02649]
* RAC1 (141994853): Ras-related C3 botulinum toxin substrate 1 [K04392]
* CDC42 (141974333): cell division control protein 42 [K04393]
* CRKL (141999217): C-crk adapter molecule crk [K04438]
* CRK (142000614): C-crk adapter molecule crk [K04438]
* 141976580: Ras homolog gene family, member A [K04513]
* RHOA (141990786): Ras homolog gene family, member A [K04513]
* CLTB (141991833): clathrin light chain B [K04645]
* 141999497: clathrin heavy chain [K04646]
* CLTC (142000436): clathrin heavy chain [K04646]
* CBL (141976031): E3 ubiquitin-protein ligase CBL [K04707; EC 2.3.2.27]
* CBLC (141977233): E3 ubiquitin-protein ligase CBL [K04707; EC 2.3.2.27]
* MET (141980740): proto-oncogene tyrosine-protein kinase Met [K05099; EC 2.7.10.1]
* 141996709: cadherin 1, type 1, E-cadherin [K05689]
* CTNNA2 (141986874): catenin alpha [K05691]
* CTNNA3 (141990946): catenin alpha [K05691]
* CTNNA1 (141992081): catenin alpha [K05691]
* VCL (141990872): vinculin [K05700]
* SRC (141997778): tyrosine-protein kinase Src [K05704; EC 2.7.10.2]
* FN1 (141996186): fibronectin 1 [K05717]
* ITGB1 (141983257): integrin beta 1 [K05719]
* PTK2 (141982071): focal adhesion kinase 1 [K05725; EC 2.7.10.2]
* BCAR1 (141996380): breast cancer anti-estrogen resistance 1 [K05726]
* WASF2 (141974697): WAS protein family, member 2 [K05748]
* WASF1 (141984821): WAS protein family, member 1 [K05753]
* ARPC5 (141992253): actin related protein 2/3 complex, subunit 5 [K05754]
* ARPC5L (142000030): actin related protein 2/3 complex, subunit 5 [K05754]
* ARPC4 (141990316): actin related protein 2/3 complex, subunit 4 [K05755]
* ARPC3 (141999385): actin related protein 2/3 complex, subunit 3 [K05756]
* ARPC1B (141994355): actin related protein 2/3 complex, subunit 1A/1B [K05757]
* ARPC1A (141994787): actin related protein 2/3 complex, subunit 1A/1B [K05757]
* ARPC2 (141995716): actin related protein 2/3 complex, subunit 2 [K05758]
* 141999221: paxillin [K05760]
* HCLS1 (141987741): cortactin [K06106]
* CTTN (141989015): cortactin [K06106]
* ILK (141987987): integrin-linked kinase [K06272; EC 2.7.11.1]
* CAV1 (141980739): caveolin 1 [K06278]
* SHC1 (141977131): SHC-transforming protein 1 [K06279]
* ITGA5 (141974937): integrin alpha 5 [K06484]
* RHOG (141988435): Ras homolog gene family, member G [K07863]
* 141993304: Ras homolog gene family, member G [K07863]
* GAB1 (141986442): GRB2-associated-binding protein 1 [K09593]
* ELMO1 (141982871): engulfment and cell motility protein 1 [K12366]
* CAV2 (141980738): caveolin 2 [K12958]
* CAV3 (141991389): caveolin 3 [K12959]
* DOCK1 (141991098): dedicator of cytokinesis protein 1 [K13708]
* MAD2L2 (142000738): mitotic spindle assembly checkpoint protein MAD2B [K13728]
* ARHGAP10 (141986466): Rho GTPase-activating protein 10 [K13736]
* SEPTIN1 (141988447): septin 1 [K13737]
* CD2AP (141984434): CD2-associated protein [K13738]
* ARHGEF26 (141993907): Rho guanine nucleotide exchange factor 26 [K13744]
* SEPTIN3 (141980466): septin 3/9/12 [K16938]
* SEPTIN9 (141998956): septin 3/9/12 [K16938]
* SEPTIN11 (141986195): septin 6/8/11 [K16939]
* SEPTIN8 (141991983): septin 6/8/11 [K16939]
* SEPTIN6 (141993181): septin 6/8/11 [K16939]
* SEPTIN2 (141994131): septin 2 [K16942]
* 141999577: septin 2 [K16942]
* ACTR2 (141985448): actin-related protein 2 [K17260]
* 141990526: actin-related protein 2 [K17260]
* SHC2 (141977812): SHC-transforming protein 2 [K17447]
* SHC3 (141987614): SHC-transforming protein 3 [K17448]
* SHC4 (141994541): SHC-transforming protein 4 [K17449]
* ACTR3B (141983302): actin-related protein 3 [K18584]
* ACTR3 (141995817): actin-related protein 3 [K18584]
* ELMO2 (141997609): engulfment and cell motility protein 2 [K18985]
* ELMO3 (141996433): engulfment and cell motility protein 3 [K19241]
* DNM2 (141975129): dynamin 2 [K23484; EC 3.6.5.5]
* WASL (141980766): neural Wiskott-Aldrich syndrome protein [K23612]

Name of this pathway: Bacterial invasion of epithelial cells - Natator depressus (flatback sea turtle)
KEGG pathway nds05100
Class: Human Diseases > Infectious disease: bacterial
